L-proline degradation into L-glutamate in Phenylobacterium haematophilum

Class: Amino-acid degradation. Proteins placed by automatic annotation (unreviewed entries).

Sub-pathway: L-glutamate from L-proline
Step 2 of 2: L-glutamate gamma-semialdehyde dehydrogenase (EC 1.2.1.88); proline dehydrogenase (EC 1.5.5.2). Genes: GGQ61_004415 (A0A840A3R4)
  L-glutamate 5-semialdehyde + NAD(+) + H2O = L-glutamate + NADH + 2 H(+) [RHEA:30235]
  L-proline + a quinone = (S)-1-pyrroline-5-carboxylate + a quinol + H(+) [RHEA:23784]
